A KEGG organism pathway
Organism: Asterias amurensis (Northern Pacific seastar) (Eukaryotes > Animals > other Deuterostomes > Echinoderms)
Derived from the reference map by orthology, which does not show that the pathway is active here.
Only part of this genome's gene assignments is listed here.

[Reaction sequence 1]
1. (6Z,9Z,12Z,15Z,18Z,21Z)-Tetracosahexaenoyl-CoA => (2E,6Z,9Z,12Z,15Z,18Z,21Z)-Tetracosaheptaenoyl-CoA. (6Z,9Z,12Z,15Z,18Z,21Z)-Tetracosahexaenoyl-CoA + Oxygen <=> (2E,6Z,9Z,12Z,15Z,18Z,21Z)-Tetracosaheptaenoyl-CoA + Hydrogen peroxide (R07934, EC 1.3.3.6). Catalysed by acyl-CoA oxidase: 139949859.
2. (2E,6Z,9Z,12Z,15Z,18Z,21Z)-Tetracosaheptaenoyl-CoA => (3R,6Z,9Z,12Z,15Z,18Z,21Z)-3-Hydroxytetracosahexaenoyl-CoA. (3R,6Z,9Z,12Z,15Z,18Z,21Z)-3-Hydroxytetracosahexaenoyl-CoA <=> (2E,6Z,9Z,12Z,15Z,18Z,21Z)-Tetracosaheptaenoyl-CoA + H2O (R07935, EC 4.2.1.119). Catalysed by (3R)-3-hydroxyacyl-CoA dehydrogenase / 3a,7a,12a-trihydroxy-5b-cholest-24-enoyl-CoA hydratase / enoyl-CoA hydratase 2: 139941528.
3. (3R,6Z,9Z,12Z,15Z,18Z,21Z)-3-Hydroxytetracosahexaenoyl-CoA => (6Z,9Z,12Z,15Z,18Z,21Z)-3-Oxotetracosahexaenoyl-CoA. (3R,6Z,9Z,12Z,15Z,18Z,21Z)-3-Hydroxytetracosahexaenoyl-CoA + NAD+ <=> (6Z,9Z,12Z,15Z,18Z,21Z)-3-Oxotetracosahexaenoyl-CoA + NADH + H+ (R07936, EC 1.1.1.-). Catalysed by (3R)-3-hydroxyacyl-CoA dehydrogenase / 3a,7a,12a-trihydroxy-5b-cholest-24-enoyl-CoA hydratase / enoyl-CoA hydratase 2: 139941528.
4. (6Z,9Z,12Z,15Z,18Z,21Z)-3-Oxotetracosahexaenoyl-CoA => (4Z,7Z,10Z,13Z,16Z,19Z)-Docosahexaenoyl-CoA. (4Z,7Z,10Z,13Z,16Z,19Z)-Docosahexaenoyl-CoA + Acetyl-CoA <=> CoA + (6Z,9Z,12Z,15Z,18Z,21Z)-3-Oxotetracosahexaenoyl-CoA (R07937, EC 2.3.1.16, 2.3.1.176). Catalysed by acetyl-CoA acyltransferase 1: 139948784; sterol carrier protein 2: 139946579.
5. New starting compound: (6Z,9Z,12Z,15Z,18Z)-Tetracosapentaenoyl-CoA => (2E,6Z,9Z,12Z,15Z,18Z)-Tetracosahexaenoyl-CoA. (6Z,9Z,12Z,15Z,18Z)-Tetracosapentaenoyl-CoA + Oxygen <=> (2E,6Z,9Z,12Z,15Z,18Z)-Tetracosahexaenoyl-CoA + Hydrogen peroxide (R07950, EC 1.3.3.6). Catalysed by acyl-CoA oxidase: 139949859.
6. (2E,6Z,9Z,12Z,15Z,18Z)-Tetracosahexaenoyl-CoA => (3R,6Z,9Z,12Z,15Z,18Z)-3-Hydroxytetracosapentaenoyl-CoA. (3R,6Z,9Z,12Z,15Z,18Z)-3-Hydroxytetracosapentaenoyl-CoA <=> (2E,6Z,9Z,12Z,15Z,18Z)-Tetracosahexaenoyl-CoA + H2O (R07951, EC 4.2.1.119). Catalysed by (3R)-3-hydroxyacyl-CoA dehydrogenase / 3a,7a,12a-trihydroxy-5b-cholest-24-enoyl-CoA hydratase / enoyl-CoA hydratase 2: 139941528.
7. (3R,6Z,9Z,12Z,15Z,18Z)-3-Hydroxytetracosapentaenoyl-CoA => (6Z,9Z,12Z,15Z,18Z)-3-Oxotetracosapentaenoyl-CoA. (3R,6Z,9Z,12Z,15Z,18Z)-3-Hydroxytetracosapentaenoyl-CoA + NAD+ <=> (6Z,9Z,12Z,15Z,18Z)-3-Oxotetracosapentaenoyl-CoA + NADH + H+ (R07952, EC 1.1.1.-). Catalysed by (3R)-3-hydroxyacyl-CoA dehydrogenase / 3a,7a,12a-trihydroxy-5b-cholest-24-enoyl-CoA hydratase / enoyl-CoA hydratase 2: 139941528.
8. (6Z,9Z,12Z,15Z,18Z)-3-Oxotetracosapentaenoyl-CoA => (4Z,7Z,10Z,13Z,16Z)-Docosapentaenoyl-CoA. (4Z,7Z,10Z,13Z,16Z)-Docosapentaenoyl-CoA + Acetyl-CoA <=> CoA + (6Z,9Z,12Z,15Z,18Z)-3-Oxotetracosapentaenoyl-CoA (R07953, EC 2.3.1.16, 2.3.1.176). Catalysed by acetyl-CoA acyltransferase 1: 139948784; sterol carrier protein 2: 139946579.

[Further reactions]
Palmitoyl-CoA => Hexadecanoic acid. Palmitoyl-CoA + H2O <=> CoA + Hexadecanoic acid (R01274, EC 3.1.2.2). Catalysed by acyl-coenzyme A thioesterase 7: 139950777.
Palmitoyl-CoA => 3-Oxostearoyl-CoA + CO2 + CoA. Malonyl-CoA + Palmitoyl-CoA <=> 3-Oxostearoyl-CoA + CoA + CO2 (R07758, EC 2.3.1.199). Catalysed by elongation of very long chain fatty acids protein 6: 139952996.
3-Oxostearoyl-CoA + NADPH + H+ => NADP+ + 3-Hydroxyoctadecanoyl-CoA. 3-Oxostearoyl-CoA + NADPH + H+ <=> 3-Hydroxyoctadecanoyl-CoA + NADP+ (R07759, EC 1.1.1.330). Catalysed by 17beta-estradiol 17-dehydrogenase / very-long-chain 3-oxoacyl-CoA reductase: 139942469.
NADPH + H+ + (2E)-Octadecenoyl-CoA => Stearoyl-CoA. (2E)-Octadecenoyl-CoA + NADPH + H+ <=> Stearoyl-CoA + NADP+ (R07761, EC 1.3.1.93). Catalysed by very-long-chain enoyl-CoA reductase: 139946331.
Oleoyl-CoA => (9Z)-Octadecenoic acid. Oleoyl-CoA + H2O <=> CoA + (9Z)-Octadecenoic acid (R08176, EC 3.1.2.2). Catalysed by acyl-coenzyme A thioesterase 7: 139950777.
gamma-Linolenoyl-CoA => (6Z,9Z,12Z)-Octadecatrienoic acid. gamma-Linolenoyl-CoA + H2O <=> CoA + (6Z,9Z,12Z)-Octadecatrienoic acid (R08181, EC 3.1.2.2). Catalysed by acyl-coenzyme A thioesterase 7: 139950777.
Linoleoyl-CoA => Linoleate. Linoleoyl-CoA + H2O <=> CoA + Linoleate (R08177, EC 3.1.2.2). Catalysed by acyl-coenzyme A thioesterase 7: 139950777.
(9Z,12Z,15Z)-Octadecatrienoyl-CoA => (9Z,12Z,15Z)-Octadecatrienoic acid. (9Z,12Z,15Z)-Octadecatrienoyl-CoA + H2O <=> CoA + (9Z,12Z,15Z)-Octadecatrienoic acid (R08178, EC 3.1.2.2). Catalysed by acyl-coenzyme A thioesterase 7: 139950777.
Stearoyl-CoA => Octadecanoic acid. Stearoyl-CoA + H2O <=> CoA + Octadecanoic acid (R08174, EC 3.1.2.2). Catalysed by acyl-coenzyme A thioesterase 7: 139950777.

[Other genes on the map]
139937146: acyl-coenzyme A amino acid N-acyltransferase 1-like [K00659; EC 2.3.1.65, 3.1.2.27, 3.1.2.2]
139953022: elongation of very long chain fatty acids protein 5 [K10244; EC 2.3.1.199]
139940003: very long chain fatty acid elongase 4-like [K10249; EC 2.3.1.199]
139953512: very long chain fatty acid elongase 4-like [K10249; EC 2.3.1.199]
139953638: very long chain fatty acid elongase 4-like [K10249; EC 2.3.1.199]
139945717: elongation of very long chain fatty acids protein 7 [K10250; EC 2.3.1.199]

The pathway described above: Biosynthesis of unsaturated fatty acids - Asterias amurensis (Northern Pacific seastar)
KEGG pathway aamu01040
Class: Metabolism > Lipid metabolism

[Modules complete in this genome]
beta-Oxidation, peroxisome, VLCFA (M00861)
